MapMan bin: Lipid metabolism > glycerolipid biosynthesis > phosphatidylethanolamine > extramitochondrial phosphatidylserine decarboxylation pathway > phosphatidylserine decarboxylase
Species: Triticum aestivum
Database: MapMan bin assignment (PLAZA 5.0)
Identifier: 5.2.4.2.1
Parent bin: Lipid metabolism > glycerolipid biosynthesis > phosphatidylethanolamine > extramitochondrial phosphatidylserine decarboxylation pathway

Genes assigned to this bin (3):
- LOC123063514 (phosphatidylserine decarboxylase proenzyme 2)
- LOC123072621 (phosphatidylserine decarboxylase proenzyme 2)
- LOC123080807 (phosphatidylserine decarboxylase proenzyme 2)
